One subsystem of EMBL GEMs Actinomyces nasicola KPR 1, a genome-scale metabolic model of Actinomyces nasicola KPR 1: 3 reactions and 2 genes.
The model file names no subsystems; reactions are grouped by the subsystem or pathway that their identifiers have in BiGG, VMH, KEGG or MetaCyc, so a group may be only a fragment of its pathway.

1. Pyruvate carboxylase, EC 6.4.1.1
   ATP + Bicarbonate + Pyruvate → ADP + H+ + Oxaloacetate + Phosphate  (cytosol)
   Genes: WP_092561613.1

2. Pyruvate dehydrogenase (dihydrolipoamide dehydrogenase) reversible, EC 1.8.1.4
   NAD+ + Dihydrolipoamide → H+ + NADH + Lipoamide  (cytosol)
   Genes: WP_092562066.1

3. Oxoglutarate dehydrogenase (lipoamide), EC 1.2.4.2
   2-Oxoglutarate + H+ + Lipoamide ⇌ CO2 + S Succinyldihydrolipoamide  (cytosol)

Subsystem: TCA cycle